A KEGG organism pathway
Organism: Acinetobacter zhairuonensis (Prokaryotes > Bacteria > other Gammaproteobacteria > Acinetobacter)
Genes are placed on KEGG's reference pathway by orthology. The organism may not use every step.
Only part of this genome's gene assignments is listed here.

[Reaction sequence 1 (genes listed for only part of it)]
(1) Palmitoyl-CoA => trans-Hexadec-2-enoyl-CoA. Palmitoyl-CoA + FAD <=> trans-Hexadec-2-enoyl-CoA + FADH2 (R01279, EC 1.3.99.-). Catalysed by acyl-CoA dehydrogenase: ACJQW4_01440.
(2) trans-Hexadec-2-enoyl-CoA <=> (S)-3-Hydroxyhexadecanoyl-CoA. (S)-3-Hydroxyhexadecanoyl-CoA <=> trans-Hexadec-2-enoyl-CoA + H2O (R04738, EC 4.2.1.17). Catalysed by 3-hydroxyacyl-CoA dehydrogenase / enoyl-CoA hydratase / 3-hydroxybutyryl-CoA epimerase / enoyl-CoA isomerase: fadB (ACJQW4_03775).
(3) (S)-3-Hydroxyhexadecanoyl-CoA <=> 3-Oxopalmitoyl-CoA. (S)-3-Hydroxyhexadecanoyl-CoA + NAD+ <=> 3-Oxopalmitoyl-CoA + NADH + H+ (R04737, EC 1.1.1.35). Catalysed by 3-hydroxyacyl-CoA dehydrogenase / enoyl-CoA hydratase / 3-hydroxybutyryl-CoA epimerase / enoyl-CoA isomerase: fadB.
(4) 3-Oxopalmitoyl-CoA <=> Tetradecanoyl-CoA + Acetyl-CoA. Tetradecanoyl-CoA + Acetyl-CoA <=> CoA + 3-Oxopalmitoyl-CoA (R03991, EC 2.3.1.16). Catalysed by acetyl-CoA acyltransferase: fadA (ACJQW4_03780).
(5) Tetradecanoyl-CoA => trans-Tetradec-2-enoyl-CoA. Tetradecanoyl-CoA + FAD <=> trans-Tetradec-2-enoyl-CoA + FADH2 (R03990, EC 1.3.99.-). Catalysed by acyl-CoA dehydrogenase: ACJQW4_01440.
(6) trans-Tetradec-2-enoyl-CoA <=> (S)-3-Hydroxytetradecanoyl-CoA. (S)-3-Hydroxytetradecanoyl-CoA <=> trans-Tetradec-2-enoyl-CoA + H2O (R04740, EC 4.2.1.17). Catalysed by 3-hydroxyacyl-CoA dehydrogenase / enoyl-CoA hydratase / 3-hydroxybutyryl-CoA epimerase / enoyl-CoA isomerase: fadB.
(7) (S)-3-Hydroxytetradecanoyl-CoA <=> 3-Oxotetradecanoyl-CoA. (S)-3-Hydroxytetradecanoyl-CoA + NAD+ <=> 3-Oxotetradecanoyl-CoA + NADH (R04739, EC 1.1.1.35). Catalysed by 3-hydroxyacyl-CoA dehydrogenase / enoyl-CoA hydratase / 3-hydroxybutyryl-CoA epimerase / enoyl-CoA isomerase: fadB.
(8) 3-Oxotetradecanoyl-CoA <=> Lauroyl-CoA + Acetyl-CoA. Lauroyl-CoA + Acetyl-CoA <=> CoA + 3-Oxotetradecanoyl-CoA (R03858, EC 2.3.1.16). Catalysed by acetyl-CoA acyltransferase: fadA.
(9) Lauroyl-CoA => 2-trans-Dodecenoyl-CoA. Lauroyl-CoA + FAD <=> 2-trans-Dodecenoyl-CoA + FADH2 (R03857, EC 1.3.99.-). Catalysed by acyl-CoA dehydrogenase: ACJQW4_01440.
(10) 2-trans-Dodecenoyl-CoA <=> (S)-3-Hydroxydodecanoyl-CoA. (S)-3-Hydroxydodecanoyl-CoA <=> 2-trans-Dodecenoyl-CoA + H2O (R04170, EC 4.2.1.17). Catalysed by 3-hydroxyacyl-CoA dehydrogenase / enoyl-CoA hydratase / 3-hydroxybutyryl-CoA epimerase / enoyl-CoA isomerase: fadB.
(11) (S)-3-Hydroxydodecanoyl-CoA <=> 3-Oxododecanoyl-CoA. (S)-3-Hydroxydodecanoyl-CoA + NAD+ <=> 3-Oxododecanoyl-CoA + NADH + H+ (R04741, EC 1.1.1.35). Catalysed by 3-hydroxyacyl-CoA dehydrogenase / enoyl-CoA hydratase / 3-hydroxybutyryl-CoA epimerase / enoyl-CoA isomerase: fadB.
(12) 3-Oxododecanoyl-CoA <=> Decanoyl-CoA + Acetyl-CoA. Decanoyl-CoA + Acetyl-CoA <=> CoA + 3-Oxododecanoyl-CoA (R04742, EC 2.3.1.16). Catalysed by acetyl-CoA acyltransferase: fadA.
(13) Decanoyl-CoA => trans-Dec-2-enoyl-CoA. Decanoyl-CoA + FAD <=> trans-Dec-2-enoyl-CoA + FADH2 (R04754, EC 1.3.99.-). Catalysed by acyl-CoA dehydrogenase: ACJQW4_01440.
(14) trans-Dec-2-enoyl-CoA <=> (S)-Hydroxydecanoyl-CoA. (S)-Hydroxydecanoyl-CoA <=> trans-Dec-2-enoyl-CoA + H2O (R04744, EC 4.2.1.17). Catalysed by 3-hydroxyacyl-CoA dehydrogenase / enoyl-CoA hydratase / 3-hydroxybutyryl-CoA epimerase / enoyl-CoA isomerase: fadB.
(15) (S)-Hydroxydecanoyl-CoA <=> 3-Oxodecanoyl-CoA. Reaction R04743.
(16) 3-Oxodecanoyl-CoA <=> Octanoyl-CoA + Acetyl-CoA. Octanoyl-CoA + Acetyl-CoA <=> CoA + 3-Oxodecanoyl-CoA (R03778, EC 2.3.1.16). Catalysed by acetyl-CoA acyltransferase: fadA.
(17) Octanoyl-CoA => trans-Oct-2-enoyl-CoA. Octanoyl-CoA + FAD <=> trans-Oct-2-enoyl-CoA + FADH2 (R03777, EC 1.3.99.-). Catalysed by acyl-CoA dehydrogenase: ACJQW4_01440.
(18) trans-Oct-2-enoyl-CoA <=> (S)-3-Hydroxyoctanoyl-CoA. (S)-3-Hydroxyoctanoyl-CoA <=> trans-Oct-2-enoyl-CoA + H2O (R04746, EC 4.2.1.17). Catalysed by 3-hydroxyacyl-CoA dehydrogenase / enoyl-CoA hydratase / 3-hydroxybutyryl-CoA epimerase / enoyl-CoA isomerase: fadB.
(19) (S)-3-Hydroxyoctanoyl-CoA <=> 3-Oxooctanoyl-CoA. (S)-3-Hydroxyoctanoyl-CoA + NAD+ <=> 3-Oxooctanoyl-CoA + NADH + H+ (R04745, EC 1.1.1.35). Catalysed by 3-hydroxyacyl-CoA dehydrogenase / enoyl-CoA hydratase / 3-hydroxybutyryl-CoA epimerase / enoyl-CoA isomerase: fadB.
(20) 3-Oxooctanoyl-CoA <=> Hexanoyl-CoA + Acetyl-CoA. Hexanoyl-CoA + Acetyl-CoA <=> CoA + 3-Oxooctanoyl-CoA (R04747, EC 2.3.1.16). Catalysed by acetyl-CoA acyltransferase: fadA.
(21) Hexanoyl-CoA => trans-Hex-2-enoyl-CoA. Hexanoyl-CoA + FAD <=> trans-Hex-2-enoyl-CoA + FADH2 (R04751, EC 1.3.99.-). Catalysed by acyl-CoA dehydrogenase: ACJQW4_01440.
(22) trans-Hex-2-enoyl-CoA <=> (S)-Hydroxyhexanoyl-CoA. (S)-Hydroxyhexanoyl-CoA <=> trans-Hex-2-enoyl-CoA + H2O (R04749, EC 4.2.1.17). Catalysed by 3-hydroxyacyl-CoA dehydrogenase / enoyl-CoA hydratase / 3-hydroxybutyryl-CoA epimerase / enoyl-CoA isomerase: fadB.
(23) (S)-Hydroxyhexanoyl-CoA <=> 3-Oxohexanoyl-CoA. (S)-Hydroxyhexanoyl-CoA + NAD+ <=> 3-Oxohexanoyl-CoA + NADH + H+ (R04748, EC 1.1.1.35). Catalysed by 3-hydroxyacyl-CoA dehydrogenase / enoyl-CoA hydratase / 3-hydroxybutyryl-CoA epimerase / enoyl-CoA isomerase: fadB.
(24) 3-Oxohexanoyl-CoA <=> Butanoyl-CoA + Acetyl-CoA. Acetyl-CoA + Butanoyl-CoA <=> CoA + 3-Oxohexanoyl-CoA (R01177, EC 2.3.1.16, 2.3.1.9). Catalysed by acetyl-CoA C-acetyltransferase: ACJQW4_12930; acetyl-CoA acyltransferase: fadA.
(25) Butanoyl-CoA => Crotonoyl-CoA. Butanoyl-CoA + FAD <=> FADH2 + Crotonoyl-CoA (R01175, EC 1.3.99.-). Catalysed by acyl-CoA dehydrogenase: ACJQW4_01440.
(26) Crotonoyl-CoA <=> (S)-3-Hydroxybutanoyl-CoA. (S)-3-Hydroxybutanoyl-CoA <=> Crotonoyl-CoA + H2O (R03026, EC 4.2.1.17). Catalysed by 3-hydroxyacyl-CoA dehydrogenase / enoyl-CoA hydratase / 3-hydroxybutyryl-CoA epimerase / enoyl-CoA isomerase: fadB.
(27) (S)-3-Hydroxybutanoyl-CoA <=> Acetoacetyl-CoA. (S)-3-Hydroxybutanoyl-CoA + NAD+ <=> Acetoacetyl-CoA + NADH + H+ (R01975, EC 1.1.1.35). Catalysed by 3-hydroxyacyl-CoA dehydrogenase / enoyl-CoA hydratase / 3-hydroxybutyryl-CoA epimerase / enoyl-CoA isomerase: fadB.
(28) Acetoacetyl-CoA <=> Acetyl-CoA. 2 Acetyl-CoA <=> CoA + Acetoacetyl-CoA (R00238, EC 2.3.1.16, 2.3.1.9). Catalysed by acetyl-CoA C-acetyltransferase: ACJQW4_12930; acetyl-CoA acyltransferase: fadA.

[Further reactions]
- (S)-3-Hydroxybutanoyl-CoA <=> (R)-3-Hydroxybutanoyl-CoA (R03276, EC 5.1.2.3). Catalysed by 3-hydroxyacyl-CoA dehydrogenase / enoyl-CoA hydratase / 3-hydroxybutyryl-CoA epimerase / enoyl-CoA isomerase: fadB.
- cis,cis-3,6-Dodecadienoyl-CoA <=> trans,cis-Lauro-2,6-dienoyl-CoA (R04756, EC 5.3.3.8). Catalysed by 3-hydroxyacyl-CoA dehydrogenase / enoyl-CoA hydratase / 3-hydroxybutyryl-CoA epimerase / enoyl-CoA isomerase: fadB.

Name of this pathway: Fatty acid degradation - Acinetobacter zhairuonensis
KEGG pathway azu00071
Class: Metabolism > Lipid metabolism

[Modules complete in this genome]
- beta-Oxidation (M00087)
